Root gravitropism

Organism: Arachis hypogaea
Source: Plant Reactome R-AHY-9928372; GO: gravitropism (GO:0009630)

Inferred computationally, by protein orthology, from the curated rice pathway; names of forms and residue numbers follow that pathway's proteins.

Parent pathway: Gravitropism under normal or artificial gravity environments
Contains the pathways:
- Starch biosynthesis
- Gravity sensing and statolith sedimentation
- Polar auxin transport
- Root angle formation: elongation and curvature response

Genes (sub-pathways included) (123): LOC112695477, LOC112695536, LOC112695643, LOC112696022, LOC112696663, LOC112697177, LOC112697373, LOC112698064, LOC112701761, LOC112702006, LOC112703126, LOC112705556, LOC112705595, LOC112705751, LOC112705899, LOC112706200, LOC112706839, LOC112707658, LOC112710649, LOC112711045, LOC112711483, LOC112711701, LOC112711983, LOC112715810, LOC112716365, LOC112716396, LOC112719776, LOC112720240, LOC112722904, LOC112722955, LOC112722959, LOC112723614, LOC112726593, LOC112727524, LOC112727998, LOC112732563, LOC112734421, LOC112734548, LOC112736898, LOC112738381, LOC112741194, LOC112741216, LOC112741992, LOC112743655, LOC112744233, LOC112749694, LOC112750026, LOC112750334, LOC112750634, LOC112752094, LOC112754475, LOC112755071, LOC112755446, LOC112757945, LOC112758105, LOC112758207, LOC112758736, LOC112758737, LOC112762564, LOC112764065, LOC112764869, LOC112765404, LOC112766166, LOC112767439, LOC112770946, LOC112772458, LOC112775088, LOC112776366, LOC112776711, LOC112777041, LOC112777645, LOC112779774, LOC112782800, LOC112785231, LOC112786676, LOC112788996, LOC112789654, LOC112790249, LOC112790600, LOC112790839, LOC112792340, LOC112795887, LOC112795889, LOC112795916, LOC112796705, LOC112797038, LOC112797548, LOC112797736, LOC112797798, LOC112801108, LOC112801445, LOC112802608, LOC112803152, arahy.Tifrunner.gnm2.ann2.Ah01g082600, arahy.Tifrunner.gnm2.ann2.Ah01g154700, arahy.Tifrunner.gnm2.ann2.Ah01g195000, arahy.Tifrunner.gnm2.ann2.Ah01g375500, arahy.Tifrunner.gnm2.ann2.Ah02g396800, arahy.Tifrunner.gnm2.ann2.Ah03g025800, arahy.Tifrunner.gnm2.ann2.Ah03g069700, arahy.Tifrunner.gnm2.ann2.Ah06g129600, arahy.Tifrunner.gnm2.ann2.Ah06g463800, arahy.Tifrunner.gnm2.ann2.Ah06g465200, arahy.Tifrunner.gnm2.ann2.Ah07g012300, arahy.Tifrunner.gnm2.ann2.Ah10g398300, arahy.Tifrunner.gnm2.ann2.Ah11g405700, arahy.Tifrunner.gnm2.ann2.Ah11g406200, arahy.Tifrunner.gnm2.ann2.Ah11g407200, arahy.Tifrunner.gnm2.ann2.Ah12g465000, arahy.Tifrunner.gnm2.ann2.Ah13g044900, arahy.Tifrunner.gnm2.ann2.Ah13g099300, arahy.Tifrunner.gnm2.ann2.Ah14g462300, arahy.Tifrunner.gnm2.ann2.Ah16g033600, arahy.Tifrunner.gnm2.ann2.Ah16g543400, arahy.Tifrunner.gnm2.ann2.Ah16g544700, arahy.Tifrunner.gnm2.ann2.Ah17g011800, arahy.Tifrunner.gnm2.ann2.Ah17g012800, arahy.Tifrunner.gnm2.ann2.Ah18g333100, arahy.Tifrunner.gnm2.ann2.Ah19g191600, arahy.Tifrunner.gnm2.ann2.Ah19g257900, arahy.Tifrunner.gnm2.ann2.Ah20g315700, arahy.Tifrunner.gnm2.ann2.Ah20g425000, arahy.Tifrunner.gnm2.ann2.Ah20g429800
Oryza sativa Japonica Group genes: CPK13, CPK5, RBOHE, RBOHF